Neuroactive ligand signaling - Temnothorax americanus
KEGG pathway tame04082
Organism: Temnothorax americanus (Eukaryotes > Animals > Insects > Hymenoptera)
Genes are placed on KEGG's reference pathway by orthology. The organism may not use every step.
Only part of this genome's gene assignments is listed here.
Class: Environmental Information Processing > Signaling molecules and interaction

[Interactions and regulation (reference wiring, genes placed by orthology)]
Key: -> activation, -| inhibition, => induced expression, =| repressed expression, --- binding, -+- dissociation, ..> indirect effect, -/- lost interaction, ... state change.
L-Glutamate is linked to Mglur/143902915 [GRM8], Nmdar1, Glurib/143905328 [GRIA2] and Eaat2/Eaat-2/143908575 [SLC1A3] (relation type not given)
Mglur/143902915 [GRM8] -> Gbeta5/Galphai/Gbeta13f
Gbeta5/Galphai/Gbeta13f -| Adcy2 group (Adcy2, Ac3, Adcy8, 143907644 [ADCY5])
Calcium cation/Sodium cation is linked to Nmdar1 (relation type not given)
Sodium cation is linked to Glurib/143905328 [GRIA2] (relation type not given)
Galphas -> Adcy2 group
Adcy2 group is linked to Pka-c1/143896901 [PKA] via 3',5'-Cyclic AMP
L-Adrenaline/L-Noradrenaline is linked to Vmat/143899812 [SLC18A1_2] (relation type not given)
L-Glutamate is linked to Vglut/143903514 [SLC17A6_7_8] (relation type not given)
Histamine is linked to Vmat/143899812 [SLC18A1_2] (relation type not given)
4-Aminobutanoate is linked to Gaba-b-r1/Gaba-b-r2/Gaba-b-r3 and Grd group (Grd, Rdl, Lcch3, 143906326 [GABRA]) (relation type not given)
Gaba-b-r1/Gaba-b-r2/Gaba-b-r3 -> Gbeta5/Galphai/Gbeta13f
Glycine is linked to 143896165 [SLC6A5_9] (relation type not given)
4-Aminobutanoate is linked to Vgat (relation type not given)
Acetylcholine is linked to Machr-a (relation type not given)
Machr-a -> Galphaq
Glycine is linked to Vgat (relation type not given)
Adenosine is linked to 143900167 [ADORA2A] (relation type not given)
143900167 [ADORA2A] -> Gbeta5/Galphai/Gbeta13f
Dopamine is linked to Dop1, Dop2r and Dat (relation type not given)
Dop1 -> Galphaq
Dop2r -> Gbeta5/Galphai/Gbeta13f
Gbeta5/Galphai/Gbeta13f -| 143907644 [ADCY5]
Galphas -> 143907644 [ADCY5]
143907644 [ADCY5] is linked to Pka-c1/143896901 [PKA] via 3',5'-Cyclic AMP
Dopamine is linked to Vmat/143899812 [SLC18A1_2] (relation type not given)
Serotonin is linked to 5-ht2b/5-ht2a, 143901074 [HTR7] and 5-ht1 (relation type not given)
5-ht1 -> Gbeta5/Galphai/Gbeta13f
143901074 [HTR7] -> Galphas
5-ht2b/5-ht2a -> Galphaq
Serotonin is linked to Vmat/143899812 [SLC18A1_2] (relation type not given)

[Genes]
143904288: acetylcholinesterase [K01049; EC 3.1.1.7]
Ache-2 (143907810): acetylcholinesterase [K01049; EC 3.1.1.7]
Pkc53e (143905391): classical protein kinase C alpha type [K02677; EC 2.7.11.13]
Machr-a (143904913): muscarinic acetylcholine receptor M3 [K04131]
Dop1 (143899967): dopamine receptor D1 [K04144]
Dop2r (143902240): dopamine receptor D2 [K04145]
5-ht1 (143894537): 5-hydroxytryptamine receptor 1 [K04153]
5-ht2b (143905506): 5-hydroxytryptamine receptor 2 [K04157]
5-ht2a (143907748): 5-hydroxytryptamine receptor 2 [K04157]
143901074: 5-hydroxytryptamine receptor 7 [K04163]
143900167: adenosine receptor A2a [K04266]
Pka-c1 (143896854): protein kinase A [K04345; EC 2.7.11.11]
143896901: protein kinase A [K04345; EC 2.7.11.11]
Gbeta13f (143896307): guanine nucleotide-binding protein G(I)/G(S)/G(T) subunit beta-1 [K04536]
Gbeta5 (143894553): guanine nucleotide-binding protein subunit beta-5 [K04539]
Mglur (143904295): metabotropic glutamate receptor 3 [K04606]
143902915: metabotropic glutamate receptor 8 [K04610]
Gaba-b-r1 (143900545): gamma-aminobutyric acid type B receptor [K04615]
Gaba-b-r2 (143903572): gamma-aminobutyric acid type B receptor [K04615]
Gaba-b-r3 (143905033): gamma-aminobutyric acid type B receptor [K04615]
Galphai (143894791): guanine nucleotide-binding protein G(i) subunit alpha [K04630]
Galphas (143893670): guanine nucleotide-binding protein G(s) subunit alpha [K04632]
Galphaq (143897412): guanine nucleotide-binding protein G(q) subunit alpha [K04634]
Dat (143900683): solute carrier family 6 (neurotransmitter transporter, dopamine) member 3 [K05036]
143896165: sodium-dependent nutrient amino acid transporter 1 [K05038]
Grd (143894069): gamma-aminobutyric acid receptor subunit alpha [K05175]
143906326: gamma-aminobutyric acid receptor subunit alpha [K05175]
Rdl (143896535): gamma-aminobutyric acid receptor subunit beta [K05181]
Lcch3 (143906327): gamma-aminobutyric acid receptor subunit beta [K05181]
143905328: glutamate receptor 2 [K05198]
Glurib (143896552): glutamate receptor 3 [K05199]
Nmdar1 (143908900): glutamate receptor ionotropic, NMDA 1 [K05208]
Eaat2 (143905317): solute carrier family 1 (glial high affinity glutamate transporter), member 2 [K05613]
Eaat-2 (143908291): solute carrier family 1 (glial high affinity glutamate transporter), member 2 [K05613]
143908575: solute carrier family 1 (glial high affinity glutamate transporter), member 3 [K05614]
Adcy2 (143907418): adenylate cyclase 2 [K08042; EC 4.6.1.1]
Ac3 (143901953): adenylate cyclase 3 [K08043; EC 4.6.1.1]
143907644: adenylate cyclase 5 [K08045; EC 4.6.1.1]
Adcy8 (143905545): adenylate cyclase 8 [K08048; EC 4.6.1.1]
Vmat (143895124): MFS transporter, DHA1 family, solute carrier family 18 (vesicular amine transporter), member A1/2 [K08155]
143899812: MFS transporter, DHA1 family, solute carrier family 18 (vesicular amine transporter), member A1/2 [K08155]
Vglut (143894067): MFS transporter, ACS family, solute carrier family 17 (sodium-dependent inorganic phosphate cotransporter), member 6/7/8 [K12302]
143903514: MFS transporter, ACS family, solute carrier family 17 (sodium-dependent inorganic phosphate cotransporter), member 6/7/8 [K12302]
Cht (143897325): solute carrier family 5 (high affinity choline transporter), member 7 [K14387]
143907374: solute carrier family 5 (high affinity choline transporter), member 7 [K14387]
Vacht (143897458): MFS transporter, DHA1 family, solute carrier family 18 (vesicular acetylcholine transporter), member A3 [K14636]
Vgat (143893485): solute carrier family 32 (vesicular inhibitory amino acid transporter) [K15015]
